Pathway: Pyrimidine metabolism - Psychromonas sp. CNPT3
KEGG pathway psy00240
Organism: Psychromonas sp. CNPT3 (Prokaryotes > Bacteria > other Gammaproteobacteria > Psychromonas)
The steps and any description are KEGG's general ones. This genome's genes are matched to them by orthology.
Class: Metabolism > Nucleotide metabolism

De novo pyrimidine biosynthesis, glutamine (+ PRPP) => UMP (module M00051, complete in this genome)
1. L-Glutamine => Carbamoyl phosphate. 2 ATP + L-Glutamine + HCO3- + H2O <=> 2 ADP + Orthophosphate + L-Glutamate + Carbamoyl phosphate (R00575, EC 6.3.5.5). Catalysed by carbamoyl-phosphate synthase large subunit: carB (PCNPT3_04135); carbamoyl-phosphate synthase small subunit: PCNPT3_04130.
2. Carbamoyl phosphate => N-Carbamoyl-L-aspartate. Carbamoyl phosphate + L-Aspartate <=> Orthophosphate + N-Carbamoyl-L-aspartate (R01397, EC 2.1.3.2). Catalysed by aspartate carbamoyltransferase catalytic subunit: pyrB (PCNPT3_02415); aspartate carbamoyltransferase regulatory subunit: PCNPT3_02410.
3. N-Carbamoyl-L-aspartate <=> (S)-Dihydroorotate. (S)-Dihydroorotate + H2O <=> N-Carbamoyl-L-aspartate (R01993, EC 3.5.2.3). Catalysed by dihydroorotase: PCNPT3_07425.
4. (S)-Dihydroorotate <=> Orotate. (S)-Dihydroorotate + Quinone <=> Orotate + Hydroquinone (R01868, EC 1.3.5.2). Catalysed by dihydroorotate dehydrogenase: PCNPT3_07445.
5. Orotate + 5-Phospho-alpha-D-ribose 1-diphosphate <=> Orotidine 5'-phosphate. Orotidine 5'-phosphate + Diphosphate <=> Orotate + 5-Phospho-alpha-D-ribose 1-diphosphate (R01870, EC 2.4.2.10). Catalysed by orotate phosphoribosyltransferase: pyrE (PCNPT3_01290).
6. Orotidine 5'-phosphate => UMP. Orotidine 5'-phosphate <=> UMP + CO2 (R00965, EC 4.1.1.23). Catalysed by orotidine-5'-phosphate decarboxylase: PCNPT3_10385.

Pyrimidine deoxyribonucleotide biosynthesis, UDP => dTTP (module M00938, complete in this genome)
1. UDP => dUDP. dUDP + Thioredoxin disulfide + H2O <=> Thioredoxin + UDP (R02018, EC 1.17.4.1). Catalysed by ribonucleoside-diphosphate reductase alpha chain: PCNPT3_03300, PCNPT3_12355; ribonucleoside-diphosphate reductase beta chain: nrdB (PCNPT3_03295), PCNPT3_12360.
2. dUDP <=> dUTP. ATP + dUDP <=> ADP + dUTP (R02331, EC 2.7.4.6). Catalysed by nucleoside-diphosphate kinase: PCNPT3_01525.
3. dUTP => dUMP. dUTP + H2O <=> dUMP + Diphosphate (R02100, EC 3.6.1.23). Catalysed by dUTP diphosphatase: PCNPT3_00375.
4. dUMP => dTMP. dUMP + 5,10-Methylenetetrahydrofolate <=> Dihydrofolate + dTMP (R02101, EC 2.1.1.45). Catalysed by thymidylate synthase: thyA (PCNPT3_11215).
5. dTMP => dTDP. ATP + dTMP <=> ADP + dTDP (R02094, EC 2.7.4.9). Catalysed by dTMP kinase: PCNPT3_04105.
6. dTDP <=> dTTP. ATP + dTDP <=> ADP + dTTP (R02093, EC 2.7.4.6). Catalysed by nucleoside-diphosphate kinase: PCNPT3_01525.

Pyrimidine ribonucleotide biosynthesis, UMP => UDP/UTP,CDP/CTP (module M00052, complete in this genome)
1. UMP <=> UDP. ATP + UMP <=> ADP + UDP (R00158, EC 2.7.4.22). Catalysed by uridylate kinase: PCNPT3_10235.
2. UDP <=> UTP. ATP + UDP <=> ADP + UTP (R00156, EC 2.7.4.6). Catalysed by nucleoside-diphosphate kinase: PCNPT3_01525.
3. UTP => CTP. ATP + UTP + Ammonia <=> ADP + Orthophosphate + CTP (R00571, EC 6.3.4.2). Catalysed by CTP synthase: pyrG (PCNPT3_10105). Alternatively: ATP + UTP + L-Glutamine + H2O <=> ADP + Orthophosphate + CTP + L-Glutamate (R00573, EC 6.3.4.2). Catalysed by CTP synthase: pyrG.
4. CTP <=> CDP. ATP + CDP <=> ADP + CTP (R00570, EC 2.7.4.6). Catalysed by nucleoside-diphosphate kinase: PCNPT3_01525.

Deoxyribonucleotide biosynthesis, ADP/GDP/CDP/UDP => dATP/dGTP/dCTP/dUTP (module M00053, complete in this genome)
1. ADP => dADP. dADP + Thioredoxin disulfide + H2O <=> Thioredoxin + ADP (R02017, EC 1.17.4.1). Catalysed by ribonucleoside-diphosphate reductase alpha chain: PCNPT3_03300, PCNPT3_12355; ribonucleoside-diphosphate reductase beta chain: nrdB, PCNPT3_12360.
2. dADP => dATP. ATP + dADP <=> ADP + dATP (R01137, EC 2.7.4.6). Catalysed by nucleoside-diphosphate kinase: PCNPT3_01525.
3. New starting compound: GDP => dGDP. dGDP + Thioredoxin disulfide + H2O <=> GDP + Thioredoxin (R02019, EC 1.17.4.1). Catalysed by ribonucleoside-diphosphate reductase alpha chain: PCNPT3_03300, PCNPT3_12355; ribonucleoside-diphosphate reductase beta chain: nrdB, PCNPT3_12360.
4. dGDP => dGTP. ATP + dGDP <=> ADP + dGTP (R01857, EC 2.7.4.6). Catalysed by nucleoside-diphosphate kinase: PCNPT3_01525.
5. New starting compound: CDP => dCDP. dCDP + Thioredoxin disulfide + H2O <=> Thioredoxin + CDP (R02024, EC 1.17.4.1). Catalysed by ribonucleoside-diphosphate reductase alpha chain: PCNPT3_03300, PCNPT3_12355; ribonucleoside-diphosphate reductase beta chain: nrdB, PCNPT3_12360.
6. dCDP <=> dCTP. ATP + dCDP <=> ADP + dCTP (R02326, EC 2.7.4.6). Catalysed by nucleoside-diphosphate kinase: PCNPT3_01525.
7. New starting compound: UDP => dUDP. Reaction R02018 (PCNPT3_03300, PCNPT3_12355, nrdB, PCNPT3_12360), as in step 1 of module M00938.
8. dUDP <=> dUTP. Reaction R02331 (PCNPT3_01525), as in step 2 of module M00938.

Further reactions
  Uracil => UMP. UMP + Diphosphate <=> Uracil + 5-Phospho-alpha-D-ribose 1-diphosphate (R00966, EC 2.4.2.9). Catalysed by uracil phosphoribosyltransferase: PCNPT3_08740.
  UMP => Uridine. UMP + H2O <=> Uridine + Orthophosphate (R00963, EC 3.1.3.5, 3.1.3.-). Catalysed by 5'/3'-nucleotidase: PCNPT3_10035; pyrimidine 5'-nucleotidase: PCNPT3_11650.
  Uridine => UMP. ATP + Uridine <=> ADP + UMP (R00964, EC 2.7.1.48). Catalysed by uridine kinase: PCNPT3_02155, PCNPT3_12890.
  UMP => Uracil. UMP + H2O <=> Uracil + D-Ribose 5-phosphate (R12955, EC 3.2.2.10). Catalysed by pyrimidine/purine-5'-nucleotide nucleosidase: PCNPT3_09585.
  Uridine => UMP. UTP + Uridine <=> UDP + UMP (R00967). Catalysed by uridine kinase: PCNPT3_02155, PCNPT3_12890.
  Uridine => UMP. GTP + Uridine <=> GDP + UMP (R00968, EC 2.7.1.48). Catalysed by uridine kinase: PCNPT3_02155, PCNPT3_12890.
  Uridine => UMP. ITP + Uridine <=> IDP + UMP (R00970). Catalysed by uridine kinase: PCNPT3_02155, PCNPT3_12890.
  Uridine <=> Uracil. Uridine + Orthophosphate <=> Uracil + alpha-D-Ribose 1-phosphate (R01876, EC 2.4.2.3). Catalysed by uridine phosphorylase: PCNPT3_11005.
  Uridine => UMP. dGTP + Uridine <=> dGDP + UMP (R01880). Catalysed by uridine kinase: PCNPT3_02155, PCNPT3_12890.
  Uridine => UMP. dTTP + Uridine <=> dTDP + UMP (R02097). Catalysed by uridine kinase: PCNPT3_02155, PCNPT3_12890.
  Uridine => UMP. dCTP + Uridine <=> dCDP + UMP (R02327). Catalysed by uridine kinase: PCNPT3_02155, PCNPT3_12890.
  Uridine => UMP. dUTP + Uridine <=> dUDP + UMP (R02332). Catalysed by uridine kinase: PCNPT3_02155, PCNPT3_12890.
  dUMP => dUDP. ATP + dUMP <=> ADP + dUDP (R02098, EC 2.7.4.9). Catalysed by dTMP kinase: PCNPT3_04105.
  dUMP => Deoxyuridine. dUMP + H2O <=> Deoxyuridine + Orthophosphate (R02102, EC 3.1.3.5, 3.1.3.-). Catalysed by 5'/3'-nucleotidase: PCNPT3_10035; pyrimidine 5'-nucleotidase: PCNPT3_11650.
  Deoxyuridine => dUMP. ATP + Deoxyuridine <=> ADP + dUMP (R02099, EC 2.7.1.21). Catalysed by thymidine kinase: PCNPT3_08660.
  Deoxyuridine <=> Uracil. Deoxyuridine + Orthophosphate <=> Uracil + 2-Deoxy-D-ribose 1-phosphate (R02484, EC 2.4.2.3, 2.4.2.4). Catalysed by uridine phosphorylase: PCNPT3_11005; thymidine phosphorylase: PCNPT3_10990.
  dTMP => Thymidine. dTMP + H2O <=> Thymidine + Orthophosphate (R01569, EC 3.1.3.5, 3.1.3.-). Catalysed by 5'/3'-nucleotidase: PCNPT3_10035; pyrimidine 5'-nucleotidase: PCNPT3_11650.
  Thymidine => dTMP. ATP + Thymidine <=> ADP + dTMP (R01567, EC 2.7.1.21). Catalysed by thymidine kinase: PCNPT3_08660.
  dTMP => Thymine. dTMP + H2O <=> Thymine + 2-Deoxy-D-ribose 1-phosphate (R12956, EC 3.2.2.10). Catalysed by pyrimidine/purine-5'-nucleotide nucleosidase: PCNPT3_09585.
  Thymidine <=> Thymine + 2-Deoxy-D-ribose 1-phosphate. Thymidine + Orthophosphate <=> Thymine + 2-Deoxy-D-ribose 1-phosphate (R01570, EC 2.4.2.4). Catalysed by thymidine phosphorylase: PCNPT3_10990.
  dTTP => dTMP. dTTP + H2O <=> dTMP + Diphosphate (R11323, EC 3.6.1.9, 3.6.1.-). Catalysed by nucleoside triphosphate diphosphatase: PCNPT3_02960; nucleoside triphosphate pyrophosphatase: PCNPT3_03375.
  UTP => UMP. UTP + H2O <=> UMP + Diphosphate (R00662, EC 3.6.1.9, 3.6.1.-). Catalysed by nucleoside triphosphate diphosphatase: PCNPT3_02960; nucleoside triphosphate pyrophosphatase: PCNPT3_03375; UTP pyrophosphatase: PCNPT3_05850.
  UTP => dUTP. UTP + Formate <=> dUTP + CO2 + H2O (R11635, EC 1.1.98.6). Catalysed by ribonucleoside-triphosphate reductase (formate): PCNPT3_09265.
  CTP => CMP. CTP + H2O <=> CMP + Diphosphate (R00515, EC 3.6.1.9, 3.6.1.-). Catalysed by nucleoside triphosphate diphosphatase: PCNPT3_02960; nucleoside triphosphate pyrophosphatase: PCNPT3_03375.
  CMP => Cytosine. CMP + H2O <=> Cytosine + D-Ribose 5-phosphate (R00510, EC 3.2.2.10). Catalysed by pyrimidine/purine-5'-nucleotide nucleosidase: PCNPT3_09585.
  Cytidine => CMP. ATP + Cytidine <=> ADP + CMP (R00513, EC 2.7.1.48). Catalysed by uridine kinase: PCNPT3_02155, PCNPT3_12890.
  CMP => Cytidine. CMP + H2O <=> Cytidine + Orthophosphate (R00511, EC 3.1.3.5, 3.1.3.-). Catalysed by 5'/3'-nucleotidase: PCNPT3_10035; pyrimidine 5'-nucleotidase: PCNPT3_11650.
  Cytidine => CMP. UTP + Cytidine <=> UDP + CMP (R00516). Catalysed by uridine kinase: PCNPT3_02155, PCNPT3_12890.
  CMP <=> CDP. ATP + CMP <=> ADP + CDP (R00512, EC 2.7.4.25). Catalysed by CMP/dCMP kinase: PCNPT3_10410.
  dCMP => Deoxycytidine. dCMP + H2O <=> Deoxycytidine + Orthophosphate (R01664, EC 3.1.3.5, 3.1.3.-). Catalysed by 5'/3'-nucleotidase: PCNPT3_10035; pyrimidine 5'-nucleotidase: PCNPT3_11650.
  dCMP <=> dCDP. ATP + dCMP <=> ADP + dCDP (R01665, EC 2.7.4.25). Catalysed by CMP/dCMP kinase: PCNPT3_10410.
  2'-Deoxy-5-hydroxymethylcytidine-5'-diphosphate => 2'-Deoxy-5-hydroxymethylcytidine-5'-triphosphate. 2'-Deoxy-5-hydroxymethylcytidine-5'-diphosphate + ATP <=> 2'-Deoxy-5-hydroxymethylcytidine-5'-triphosphate + ADP (R00139, EC 2.7.4.6). Catalysed by nucleoside-diphosphate kinase: PCNPT3_01525.
  Deoxycytidine => Deoxyuridine. Deoxycytidine + H2O <=> Deoxyuridine + Ammonia (R02485, EC 3.5.4.5). Catalysed by cytidine deaminase: PCNPT3_11000.
  dCTP => dUTP. dCTP + H2O <=> dUTP + Ammonia (R02325, EC 3.5.4.13). Catalysed by dCTP deaminase: PCNPT3_09175.
  Cytidine => CMP. GTP + Cytidine <=> GDP + CMP (R00517, EC 2.7.1.48). Catalysed by uridine kinase: PCNPT3_02155, PCNPT3_12890.
  Cytidine => CMP. dATP + Cytidine <=> dADP + CMP (R01548). Catalysed by uridine kinase: PCNPT3_02155, PCNPT3_12890.
  Cytidine => Uridine. Cytidine + H2O <=> Uridine + Ammonia (R01878, EC 3.5.4.5). Catalysed by cytidine deaminase: PCNPT3_11000.
  Cytidine => CMP. dGTP + Cytidine <=> dGDP + CMP (R02091). Catalysed by uridine kinase: PCNPT3_02155, PCNPT3_12890.
  Cytidine => CMP. dCTP + Cytidine <=> dCDP + CMP (R02371). Catalysed by uridine kinase: PCNPT3_02155, PCNPT3_12890.
  Cytidine => CMP. dUTP + Cytidine <=> dUDP + CMP (R02372). Catalysed by uridine kinase: PCNPT3_02155, PCNPT3_12890.
  CTP => dCTP. CTP + Formate <=> dCTP + CO2 + H2O (R11636, EC 1.1.98.6). Catalysed by ribonucleoside-triphosphate reductase (formate): PCNPT3_09265.
  2',3'-Cyclic UMP => 3'-UMP. 2',3'-Cyclic UMP + H2O <=> 3'-UMP (R03538, EC 3.1.4.16). Catalysed by 2',3'-cyclic-nucleotide 2'-phosphodiesterase / 3'-nucleotidase: cpdB (PCNPT3_07860).
  3'-UMP => Uridine. 3'-UMP + H2O <=> Uridine + Orthophosphate (R01877, EC 3.1.3.6). Catalysed by 2',3'-cyclic-nucleotide 2'-phosphodiesterase / 3'-nucleotidase: cpdB; 5'/3'-nucleotidase: PCNPT3_10035.
  2',3'-Cyclic CMP => 3'-CMP. 2',3'-Cyclic CMP + H2O <=> 3'-CMP (R03929, EC 3.1.4.16). Catalysed by 2',3'-cyclic-nucleotide 2'-phosphodiesterase / 3'-nucleotidase: cpdB.
  3'-CMP => Cytidine. 3'-CMP + H2O <=> Cytidine + Orthophosphate (R02370, EC 3.1.3.6). Catalysed by 2',3'-cyclic-nucleotide 2'-phosphodiesterase / 3'-nucleotidase: cpdB; 5'/3'-nucleotidase: PCNPT3_10035.

Modules complete in this genome
  De novo pyrimidine biosynthesis, glutamine (+ PRPP) => UMP (M00051)
  Pyrimidine ribonucleotide biosynthesis, UMP => UDP/UTP,CDP/CTP (M00052)
  Deoxyribonucleotide biosynthesis, ADP/GDP/CDP/UDP => dATP/dGTP/dCTP/dUTP (M00053)
  Pyrimidine deoxyribonucleotide biosynthesis, UDP => dTTP (M00938)
